# Predicted complex HERPUD1-LY6G6D
Organism: Homo sapiens
Complex Portal accession: CPX-22154

Components:
- LY6G6D (Lymphocyte antigen 6 complex locus protein G6d, UniProt O95868)
- HERPUD1 (Homocysteine-responsive endoplasmic reticulum-resident ubiquitin-like domain member 1 protein, UniProt Q15011)

hu.MAP: huMAP3_05439.1
Evidence: machine learning method evidence used in automatic assertion (ECO:0008004)